Organism: Fragaria vesca
Source: PlantRegMap
Method: promoter motif matches that lie in conserved elements or pass the FunTFBS conservation filter

Targets with a functional binding site (FunTFBS) (18):
gene25905-v1.0-hybrid, gene26269-v1.0-hybrid, gene09387-v1.0-hybrid, gene23541-v1.0-hybrid, gene28253-v1.0-hybrid, gene19767-v1.0-hybrid, gene03548-v1.0-hybrid, gene12375-v1.0-hybrid, gene26915-v1.0-hybrid, gene27593-v1.0-hybrid, gene09976-v1.0-hybrid, gene30881-v1.0-hybrid, gene21905-v1.0-hybrid, gene19545-v1.0-hybrid, gene26194-v1.0-hybrid, gene04295-v1.0-hybrid, gene02283-v1.0-hybrid, gene24531-v1.0-hybrid

Targets with a motif in a conserved element (28):
gene00924-v1.0-hybrid, gene26214-v1.0-hybrid, gene13782-v1.0-hybrid, gene00681-v1.0-hybrid, gene01555-v1.0-hybrid, gene01468-v1.0-hybrid, gene21008-v1.0-hybrid, gene30146-v1.0-hybrid, gene10661-v1.0-hybrid, gene09103-v1.0-hybrid, gene24975-v1.0-hybrid, gene08653-v1.0-hybrid, gene18995-v1.0-hybrid, gene25438-v1.0-hybrid, gene10100-v1.0-hybrid, gene10532-v1.0-hybrid, gene22801-v1.0-hybrid, gene19497-v1.0-hybrid, gene02252-v1.0-hybrid, gene21048-v1.0-hybrid, gene21002-v1.0-hybrid, gene13185-v1.0-hybrid, gene25233-v1.0-hybrid, gene29730-v1.0-hybrid, gene07783-v1.0-hybrid,
gene03319-v1.0-hybrid, gene12739-v1.0-hybrid, gene06732-v1.0-hybrid

Regulon: gene19228-v1.0-hybrid targets
